thiamine salvage IV (yeast)

Organism: Rhodobacter sphaeroides 2.4.1
Source: GCF_000012905Cyc 28.1 (computationally predicted pathway/genome database)

Steps:
1. H2O + thiamine => H+ + 5-(2-hydroxyethyl)-4-methylthiazole + 4-amino-2-methyl-5-pyrimidinemethanol (EC 3.5.99.2; THIAMINASE-RXN)
   enzyme: Putative transcription activator, encoded by RSP_3694
2. ATP + 5-(2-hydroxyethyl)-4-methylthiazole => H+ + ADP + 4-methyl-5-(2-phosphooxyethyl)thiazole (EC 2.7.1.50; THIAZOLSYN3-RXN)
   enzyme: hydroxyethylthiazole kinase, encoded by thiM (RSP_0649)
3. 4-methyl-5-(2-phosphooxyethyl)thiazole + 4-amino-2-methyl-5-(diphosphooxymethyl)pyrimidine + H+ => thiamine phosphate + diphosphate (EC 2.5.1.3; THI-P-SYN-RXN)
   enzyme: thiamine-phosphate diphosphorylase, encoded by thiE (RSP_0648)
   enzyme: putative thiamine-phosphate pyrophosphorylase, encoded by RSP_3828
4. thiamine phosphate + H2O => thiamine + phosphate (EC 3.1.3.100; RXNQT-4191)
   no enzyme is linked to this step in the database
5. thiamine + ATP => H+ + thiamine diphosphate + AMP (EC 2.7.6.2; THIAMIN-PYROPHOSPHOKINASE-RXN)
   enzyme: thiamine diphosphokinase, encoded by RSP_0363
6. ATP + 4-amino-2-methyl-5-pyrimidinemethanol => H+ + ADP + 4-amino-2-methyl-5-(phosphooxymethyl)pyrimidine (EC 2.7.1.49; OHMETPYRKIN-RXN)
   enzyme: hydroxymethylpyrimidine kinase;phosphomethylpyrimidine kinase, encoded by thiD (RSP_0647)
   follows step 1
7. 4-amino-2-methyl-5-(phosphooxymethyl)pyrimidine + ATP => 4-amino-2-methyl-5-(diphosphooxymethyl)pyrimidine + ADP (EC 2.7.4.7; PYRIMSYN3-RXN)
   enzyme: hydroxymethylpyrimidine kinase;phosphomethylpyrimidine kinase, encoded by thiD (RSP_0647)

Genes (6): RSP_3694, thiM, thiE, RSP_3828, RSP_0363, thiD

Identifier: PWY-7356
Synonyms: thiamin salvage IV (yeast)
Pathway class: Thiamine Diphosphate Salvage
Evidence: computational
